Organism: Phyllostachys edulis
Source: MapMan bin assignment (PLAZA 5.0)

Genes assigned to this bin (2):
- PH02Gene06311
- PH02Gene14927

MapMan bin: Phytohormone action > salicylic acid > perception and signal transduction > receptor protein (NPR1)
Identifier: 11.8.2.2
Parent bin: Phytohormone action > salicylic acid > perception and signal transduction
